Organism: Persicitalea jodogahamensis. Proteins placed by automatic annotation (unreviewed entries).

Member: UDP-N-acetylmuramate dehydrogenase (EC 1.3.1.98). Genes: murB (GCM10007390_01820, A0A8J3D606)
  UDP-N-acetyl-alpha-D-muramate + NADP(+) = UDP-N-acetyl-3-O-(1-carboxyvinyl)-alpha-D-glucosamine + NADPH + H(+) [RHEA:12248]
Member: UDP-N-acetylmuramoyl-L-alanine--D-glutamate ligase (EC 6.3.2.9). Genes: murD (GCM10007390_26520, A0A8J3D795)
  UDP-N-acetyl-alpha-D-muramoyl-L-alanine + D-glutamate + ATP = UDP-N-acetyl-alpha-D-muramoyl-L-alanyl-D-glutamate + ADP + phosphate + H(+) [RHEA:16429]
Member: UDP-N-acetylglucosamine 1-carboxyvinyltransferase (EC 2.5.1.7). Genes: murA (GCM10007390_04130, A0A8J3D1N6)
  phosphoenolpyruvate + UDP-N-acetyl-alpha-D-glucosamine = UDP-N-acetyl-3-O-(1-carboxyvinyl)-alpha-D-glucosamine + phosphate [RHEA:18681]
Member: UDP-N-acetylmuramate--L-alanine ligase (EC 6.3.2.8). Genes: murC (GCM10007390_26550, A0A8J3D9B8)
  UDP-N-acetyl-alpha-D-muramate + L-alanine + ATP = UDP-N-acetyl-alpha-D-muramoyl-L-alanine + ADP + phosphate + H(+) [RHEA:23372]
Member: UDP-N-acetylmuramoyl-L-alanyl-D-glutamate--2,6-diaminopimelate ligase (EC 6.3.2.13). Genes: murE (GCM10007390_24940, A0A8J3G8Y6)
  UDP-N-acetyl-alpha-D-muramoyl-L-alanyl-D-glutamate + meso-2,6-diaminopimelate + ATP = UDP-N-acetyl-alpha-D-muramoyl-L-alanyl-gamma-D-glutamyl-meso-2,6-diaminopimelate + ADP + phosphate + H(+) [RHEA:23676]
Member: peptidoglycan glycosyltransferase (EC 2.4.99.28). Genes: mtgA (GCM10007390_08040, A0A8J3D0E4)
  [GlcNAc-(1->4)-Mur2Ac(oyl-L-Ala-gamma-D-Glu-L-Lys-D-Ala-D-Ala)](n)-di-trans,octa-cis-undecaprenyl diphosphate + beta-D-GlcNAc-(1->4)-Mur2Ac(oyl-L-Ala-gamma-D-Glu-L-Lys-D-Ala-D-Ala)-di-trans,octa-cis-undecaprenyl diphosphate = [GlcNAc-(1->4)-Mur2Ac(oyl-L-Ala-gamma-D-Glu-L-Lys-D-Ala-D-Ala)](n+1)-di-trans,octa-cis-undecaprenyl diphosphate + di-trans,octa-cis-undecaprenyl diphosphate + H(+) [RHEA:23708]
Member: UDP-N-acetylmuramoyl-tripeptide--D-alanyl-D-alanine ligase (EC 6.3.2.10). Genes: murF (GCM10007390_24110, A0A8J3D8T7)
  D-alanyl-D-alanine + UDP-N-acetyl-alpha-D-muramoyl-L-alanyl-gamma-D-glutamyl-meso-2,6-diaminopimelate + ATP = UDP-N-acetyl-alpha-D-muramoyl-L-alanyl-gamma-D-glutamyl-meso-2,6-diaminopimeloyl-D-alanyl-D-alanine + ADP + phosphate + H(+) [RHEA:28374]
Member: phospho-N-acetylmuramoyl-pentapeptide-transferase (EC 2.7.8.13). Genes: mraY (GCM10007390_25280, A0A8J3D9J6)
  UDP-N-acetyl-alpha-D-muramoyl-L-alanyl-gamma-D-glutamyl-meso-2,6-diaminopimeloyl-D-alanyl-D-alanine + di-trans,octa-cis-undecaprenyl phosphate = di-trans,octa-cis-undecaprenyl diphospho-N-acetyl-alpha-D-muramoyl-L-alanyl-D-glutamyl-meso-2,6-diaminopimeloyl-D-alanyl-D-alanine + UMP [RHEA:28386]
Member: undecaprenyldiphospho-muramoylpentapeptide beta-N-acetylglucosaminyltransferase (EC 2.4.1.227). Genes: murG (GCM10007390_26540, A0A8J3DB58)
  di-trans,octa-cis-undecaprenyl diphospho-N-acetyl-alpha-D-muramoyl-L-alanyl-D-glutamyl-meso-2,6-diaminopimeloyl-D-alanyl-D-alanine + UDP-N-acetyl-alpha-D-glucosamine = di-trans,octa-cis-undecaprenyl diphospho-[N-acetyl-alpha-D-glucosaminyl-(1->4)]-N-acetyl-alpha-D-muramoyl-L-alanyl-D-glutamyl-meso-2,6-diaminopimeloyl-D-alanyl-D-alanine + UDP + H(+) [RHEA:31227]
Other members. Genes: GCM10007390_27650 (A0A8J3D4E9), GCM10007390_13640 (A0A8J3D8G9)

Pathway: peptidoglycan biosynthesis (cell wall biogenesis) in Persicitalea jodogahamensis.
